A KEGG organism pathway
Organism: Nitrospira moscoviensis (Prokaryotes > Bacteria > Nitrospirota > Nitrospira)
Genes are placed on KEGG's reference pathway by orthology. The organism may not use every step.

Reaction sequence 1 (genes listed for only part of it)
1. D-Glyceraldehyde 3-phosphate + Pyruvate <=> 1-Deoxy-D-xylulose 5-phosphate. Pyruvate + D-Glyceraldehyde 3-phosphate <=> 1-Deoxy-D-xylulose 5-phosphate + CO2 (R05636, EC 2.2.1.7). Catalysed by 1-deoxy-D-xylulose-5-phosphate synthase: dxs (NITMOv2_0726).
2. 1-Deoxy-D-xylulose 5-phosphate => 2-C-Methyl-D-erythritol 4-phosphate. 2-C-Methyl-D-erythritol 4-phosphate + NADP+ <=> 1-Deoxy-D-xylulose 5-phosphate + NADPH + H+ (R05688, EC 1.1.1.267). Catalysed by 1-deoxy-D-xylulose-5-phosphate reductoisomerase: dxr (NITMOv2_1409).
3. 2-C-Methyl-D-erythritol 4-phosphate => 4-(Cytidine 5'-diphospho)-2-C-methyl-D-erythritol. 2-C-Methyl-D-erythritol 4-phosphate + CTP <=> 4-(Cytidine 5'-diphospho)-2-C-methyl-D-erythritol + Diphosphate (R05633, EC 2.7.7.60). Catalysed by 2-C-methyl-D-erythritol 4-phosphate cytidylyltransferase: ispD (NITMOv2_3470).
4. 4-(Cytidine 5'-diphospho)-2-C-methyl-D-erythritol => 2-Phospho-4-(cytidine 5'-diphospho)-2-C-methyl-D-erythritol. 4-(Cytidine 5'-diphospho)-2-C-methyl-D-erythritol + ATP <=> 2-Phospho-4-(cytidine 5'-diphospho)-2-C-methyl-D-erythritol + ADP (R05634, EC 2.7.1.148). Catalysed by 4-diphosphocytidyl-2-C-methyl-D-erythritol kinase: ispE (NITMOv2_0640).
5. 2-Phospho-4-(cytidine 5'-diphospho)-2-C-methyl-D-erythritol => 2-C-Methyl-D-erythritol 2,4-cyclodiphosphate. 2-Phospho-4-(cytidine 5'-diphospho)-2-C-methyl-D-erythritol <=> 2-C-Methyl-D-erythritol 2,4-cyclodiphosphate + CMP (R05637, EC 4.6.1.12). Catalysed by 2-C-methyl-D-erythritol 2,4-cyclodiphosphate synthase: ispF (NITMOv2_3469).
6. 2-C-Methyl-D-erythritol 2,4-cyclodiphosphate => 1-Hydroxy-2-methyl-2-butenyl 4-diphosphate. 2-C-Methyl-D-erythritol 2,4-cyclodiphosphate + 2 Reduced ferredoxin <=> 1-Hydroxy-2-methyl-2-butenyl 4-diphosphate + H2O + 2 Oxidized ferredoxin (R08689, EC 1.17.7.1). Catalysed by (E)-4-hydroxy-3-methylbut-2-enyl-diphosphate synthase: ispG (NITMOv2_0727). Alternatively: 1-Hydroxy-2-methyl-2-butenyl 4-diphosphate + H2O + Oxidized flavodoxin <=> 2-C-Methyl-D-erythritol 2,4-cyclodiphosphate + Reduced flavodoxin (R10859, EC 1.17.7.3). Catalysed by (E)-4-hydroxy-3-methylbut-2-enyl-diphosphate synthase: ispG.
7. 1-Hydroxy-2-methyl-2-butenyl 4-diphosphate => Isopentenyl diphosphate. 1-Hydroxy-2-methyl-2-butenyl 4-diphosphate + 2 Reduced ferredoxin + 2 H+ <=> Isopentenyl diphosphate + 2 Oxidized ferredoxin + H2O (R05884, EC 1.17.7.4). Catalysed by 4-hydroxy-3-methylbut-2-en-1-yl diphosphate reductase: ispH (NITMOv2_0716).
8. Isopentenyl diphosphate <=> Dimethylallyl diphosphate. Reaction R01123. No gene is listed for this step.

Reaction sequence 2
1. Dimethylallyl diphosphate + Isopentenyl diphosphate => Geranyl diphosphate. Dimethylallyl diphosphate + Isopentenyl diphosphate <=> Diphosphate + Geranyl diphosphate (R01658, EC 2.5.1.1). Catalysed by geranylgeranyl diphosphate synthase, type II: GGPS (NITMOv2_0576).
2. Geranyl diphosphate + Isopentenyl diphosphate => trans,trans-Farnesyl diphosphate. Geranyl diphosphate + Isopentenyl diphosphate <=> Diphosphate + trans,trans-Farnesyl diphosphate (R02003, EC 2.5.1.10). Catalysed by geranylgeranyl diphosphate synthase, type II: GGPS.
3. trans,trans-Farnesyl diphosphate + Isopentenyl diphosphate => Geranylgeranyl diphosphate. trans,trans-Farnesyl diphosphate + Isopentenyl diphosphate <=> Diphosphate + Geranylgeranyl diphosphate (R02061, EC 2.5.1.29). Catalysed by geranylgeranyl diphosphate synthase, type II: GGPS.

Further reactions
  Acetyl-CoA <=> Acetoacetyl-CoA. 2 Acetyl-CoA <=> CoA + Acetoacetyl-CoA (R00238, EC 2.3.1.9). Catalysed by acetyl-CoA C-acetyltransferase: atoB (NITMOv2_0057).
  1-Hydroxy-2-methyl-2-butenyl 4-diphosphate => Dimethylallyl diphosphate. Dimethylallyl diphosphate + 2 Oxidized ferredoxin + H2O <=> 1-Hydroxy-2-methyl-2-butenyl 4-diphosphate + 2 Reduced ferredoxin + 2 H+ (R08210, EC 1.17.7.4). Catalysed by 4-hydroxy-3-methylbut-2-en-1-yl diphosphate reductase: ispH.
  trans,trans-Farnesyl diphosphate => di-trans,poly-cis-Undecaprenyl diphosphate. trans,trans-Farnesyl diphosphate + 8 Isopentenyl diphosphate <=> di-trans,poly-cis-Undecaprenyl diphosphate + 8 Diphosphate (R06447, EC 2.5.1.31). Catalysed by undecaprenyl diphosphate synthase: ispU (NITMOv2_1411).
  trans,trans-Farnesyl diphosphate => all-trans-Octaprenyl diphosphate. trans,trans-Farnesyl diphosphate + 5 Isopentenyl diphosphate <=> all-trans-Octaprenyl diphosphate + 5 Diphosphate (R09248, EC 2.5.1.90). Catalysed by octaprenyl-diphosphate synthase: ispB (NITMOv2_3737).

This pathway is Terpenoid backbone biosynthesis - Nitrospira moscoviensis.
KEGG pathway nmv00900
Class: Metabolism > Metabolism of terpenoids and polyketides

Terpenoids, also known as isoprenoids, are a large class of natural products consisting of isoprene (C5) units. There are two biosynthetic pathways, the mevalonate pathway and the non-mevalonate pathway or the MEP/DOXP pathway, for the terpenoid building blocks: isopentenyl diphosphate (IPP) and dimethylallyl diphosphate (DMAPP). The action of prenyltransferases then generates higher-order building blocks: geranyl diphosphate (GPP), farsenyl diphosphate (FPP), and geranylgeranyl diphosphate (GGPP), which are the precursors of monoterpenoids (C10), sesquiterpenoids (C15), and diterpenoids (C20), respectively. Condensation of these building blocks gives rise to the precursors of sterols (C30) and carotenoids (C40). The MEP/DOXP pathway is absent in higher animals and fungi, but in green plants the MEP/DOXP and mevalonate pathways co-exist in separate cellular compartments. The MEP/DOXP pathway, operating in the plastids, is responsible for the formation of essential oil monoterpenes and linalyl acetate, some sesquiterpenes, diterpenes, and carotenoids and phytol. The mevalonate pathway, operating in the cytosol, gives rise to triterpenes, sterols, and most sesquiterpenes.
